Peptidoglycan biosynthesis in Deinococcus cellulosilyticus NBRC 106333 = KACC 11606

Class: Cell wall biogenesis. Proteins placed by automatic annotation (unreviewed entries).

Member: D-alanine--D-alanine ligase (EC 6.3.2.4). Genes: ddl (DC3_31800, A0A511N3Z1)
  2 D-alanine + ATP = D-alanyl-D-alanine + ADP + phosphate + H(+) [RHEA:11224]
Member: UDP-N-acetylmuramate dehydrogenase (EC 1.3.1.98). Genes: murB (DC3_07500, A0A511MX07)
  UDP-N-acetyl-alpha-D-muramate + NADP(+) = UDP-N-acetyl-3-O-(1-carboxyvinyl)-alpha-D-glucosamine + NADPH + H(+) [RHEA:12248]
Member: glutamate racemase (EC 5.1.1.3). Genes: murI (DC3_37690, A0A511N5M2)
  L-glutamate = D-glutamate [RHEA:12813]
Member: UDP-N-acetylmuramoyl-L-alanine--D-glutamate ligase (EC 6.3.2.9). Genes: murD (DC3_07450, A0A511MX15)
  UDP-N-acetyl-alpha-D-muramoyl-L-alanine + D-glutamate + ATP = UDP-N-acetyl-alpha-D-muramoyl-L-alanyl-D-glutamate + ADP + phosphate + H(+) [RHEA:16429]
Member: UDP-N-acetylglucosamine 1-carboxyvinyltransferase (EC 2.5.1.7). Genes: murA (DC3_48630, A0A511N9Q5)
  phosphoenolpyruvate + UDP-N-acetyl-alpha-D-glucosamine = UDP-N-acetyl-3-O-(1-carboxyvinyl)-alpha-D-glucosamine + phosphate [RHEA:18681]
Member: UDP-N-acetylmuramate--L-alanine ligase (EC 6.3.2.8). Genes: murC (DC3_07490, A0A511MX08)
  UDP-N-acetyl-alpha-D-muramate + L-alanine + ATP = UDP-N-acetyl-alpha-D-muramoyl-L-alanine + ADP + phosphate + H(+) [RHEA:23372]
Member: UDP-N-acetylmuramoyl-tripeptide--D-alanyl-D-alanine ligase (EC 6.3.2.10). Genes: DC3_07420 (A0A511MY92)
  D-alanyl-D-alanine + UDP-N-acetyl-alpha-D-muramoyl-L-alanyl-gamma-D-glutamyl-meso-2,6-diaminopimelate + ATP = UDP-N-acetyl-alpha-D-muramoyl-L-alanyl-gamma-D-glutamyl-meso-2,6-diaminopimeloyl-D-alanyl-D-alanine + ADP + phosphate + H(+) [RHEA:28374]
Member: phospho-N-acetylmuramoyl-pentapeptide-transferase (EC 2.7.8.13). Genes: mraY (DC3_07440, A0A511MX12)
  UDP-N-acetyl-alpha-D-muramoyl-L-alanyl-gamma-D-glutamyl-meso-2,6-diaminopimeloyl-D-alanyl-D-alanine + di-trans,octa-cis-undecaprenyl phosphate = di-trans,octa-cis-undecaprenyl diphospho-N-acetyl-alpha-D-muramoyl-L-alanyl-D-glutamyl-meso-2,6-diaminopimeloyl-D-alanyl-D-alanine + UMP [RHEA:28386]
Member: undecaprenyldiphospho-muramoylpentapeptide beta-N-acetylglucosaminyltransferase (EC 2.4.1.227). Genes: murG (DC3_07480, A0A511MX05)
  di-trans,octa-cis-undecaprenyl diphospho-N-acetyl-alpha-D-muramoyl-L-alanyl-D-glutamyl-meso-2,6-diaminopimeloyl-D-alanyl-D-alanine + UDP-N-acetyl-alpha-D-glucosamine = di-trans,octa-cis-undecaprenyl diphospho-[N-acetyl-alpha-D-glucosaminyl-(1->4)]-N-acetyl-alpha-D-muramoyl-L-alanyl-D-glutamyl-meso-2,6-diaminopimeloyl-D-alanyl-D-alanine + UDP + H(+) [RHEA:31227]
Other members. Genes: murE (DC3_10130, A0A511MYL3)
